A KEGG organism pathway
Organism: Candidatus Phaeomarinibacter ectocarpi (Prokaryotes > Bacteria > Alphaproteobacteria > Phaeomarinibacter)
Derived from the reference map by orthology, which does not show that the pathway is active here.
Only part of this genome's gene assignments is listed here.

Reaction sequence 1:
1) L-Serine <=> O-Acetyl-L-serine. L-Serine + Acetyl-CoA <=> O-Acetyl-L-serine + CoA (R00586, EC 2.3.1.30). Catalysed by serine O-acetyltransferase: BN1012_Phect217.
2) O-Acetyl-L-serine + Hydrogen sulfide => L-Cysteine. O-Acetyl-L-serine + Hydrogen sulfide <=> L-Cysteine + Acetate (R00897, EC 2.5.1.47). Catalysed by cysteine synthase: BN1012_Phect1673, BN1012_Phect3046.

Reaction sequence 2 (genes listed for only part of it):
1) L-Aspartate => 4-Phospho-L-aspartate. ATP + L-Aspartate <=> ADP + 4-Phospho-L-aspartate (R00480, EC 2.7.2.4). Catalysed by aspartate kinase: BN1012_Phect917.
2) 4-Phospho-L-aspartate => L-Aspartate 4-semialdehyde. L-Aspartate 4-semialdehyde + Orthophosphate + NADP+ <=> 4-Phospho-L-aspartate + NADPH + H+ (R02291, EC 1.2.1.11). Catalysed by aspartate-semialdehyde dehydrogenase: BN1012_Phect1288.
3) L-Aspartate 4-semialdehyde <=> L-Homoserine. L-Homoserine + NAD+ <=> L-Aspartate 4-semialdehyde + NADH + H+ (R01773, EC 1.1.1.3). Catalysed by homoserine dehydrogenase: BN1012_Phect3091. Alternatively: L-Homoserine + NADP+ <=> L-Aspartate 4-semialdehyde + NADPH + H+ (R01775, EC 1.1.1.3). Catalysed by homoserine dehydrogenase: BN1012_Phect3091.
4) L-Homoserine <=> O-Succinyl-L-homoserine. Succinyl-CoA + L-Homoserine <=> CoA + O-Succinyl-L-homoserine (R01777, EC 2.3.1.46). Catalysed by homoserine O-acetyltransferase/O-succinyltransferase: BN1012_Phect1057.
5) O-Succinyl-L-homoserine => L-Cystathionine. Reaction R03260.
6) From the product of step 3: L-Homoserine => O-Phospho-L-homoserine. Reaction R01771.
7) O-Phospho-L-homoserine => L-Cystathionine. Reaction R13363.
8) L-Cystathionine => L-Homocysteine. L-Cystathionine + H2O <=> L-Homocysteine + Ammonia + Pyruvate (R01286, EC 4.4.1.13). Catalysed by cysteine-S-conjugate beta-lyase: BN1012_Phect3054.
9) L-Homocysteine => L-Methionine. 5-Methyltetrahydropteroyltri-L-glutamate + L-Homocysteine <=> Tetrahydropteroyltri-L-glutamate + L-Methionine (R04405, EC 2.1.1.14). Catalysed by 5-methyltetrahydropteroyltriglutamate--homocysteine methyltransferase: BN1012_Phect595.

Reaction sequence 3 (genes listed for only part of it):
1) L-Methionine => S-Adenosyl-L-methionine. Orthophosphate + Diphosphate + S-Adenosyl-L-methionine <=> ATP + L-Methionine + H2O (R00177, EC 2.5.1.6). Catalysed by S-adenosylmethionine synthetase: BN1012_Phect1635.
2) S-Adenosyl-L-methionine => S-Adenosyl-L-homocysteine. Reaction R04858.
3) S-Adenosyl-L-homocysteine => L-Homocysteine. S-Adenosyl-L-homocysteine + H2O <=> Adenosine + L-Homocysteine (R00192, EC 3.13.2.1). Catalysed by adenosylhomocysteinase: BN1012_Phect1855.
4) L-Serine + L-Homocysteine => L-Cystathionine. Reaction R01290.

Further reactions:
* S-Adenosyl-L-methionine => N-Acyl-L-homoserine lactone + 5'-Methylthioadenosine. Acyl-[acyl-carrier protein] + S-Adenosyl-L-methionine <=> Acyl-carrier protein + 5'-Methylthioadenosine + N-Acyl-L-homoserine lactone (R08940, EC 2.3.1.184). Catalysed by acyl homoserine lactone synthase: BN1012_Phect2085, BN1012_Phect36.
* L-Homoserine => O-Acetyl-L-homoserine. Acetyl-CoA + L-Homoserine <=> CoA + O-Acetyl-L-homoserine (R01776, EC 2.3.1.31). Catalysed by homoserine O-acetyltransferase/O-succinyltransferase: BN1012_Phect1057.
* 2-Oxobutanoate <=> (S)-2-Aminobutanoate. (S)-2-Aminobutanoate + 2-Oxoglutarate <=> 2-Oxobutanoate + L-Glutamate (R10991, EC 2.6.1.42). Catalysed by branched-chain amino acid aminotransferase: BN1012_Phect1077.
* (S)-2-Aminobutanoate => gamma-L-Glutamyl-L-2-aminobutyrate. ATP + L-Glutamate + (S)-2-Aminobutanoate <=> ADP + Orthophosphate + gamma-L-Glutamyl-L-2-aminobutyrate (R10993, EC 6.3.2.2). Catalysed by glutamate---cysteine ligase: BN1012_Phect2206.
* O-Succinyl-L-homoserine => L-Homocysteine. O-Succinyl-L-homoserine + Hydrogen sulfide <=> L-Homocysteine + Succinate (R01288, EC 2.5.1.-). Catalysed by O-succinylhomoserine sulfhydrylase: BN1012_Phect1914.
* L-Cysteine <=> Pyruvate. L-Cysteine + H2O <=> Hydrogen sulfide + Pyruvate + Ammonia (R00782, EC 4.4.1.13). Catalysed by cysteine-S-conjugate beta-lyase: BN1012_Phect3054.
* 3-Sulfino-L-alanine => 3-Sulfinylpyruvate. 3-Sulfino-L-alanine + 2-Oxoglutarate <=> 3-Sulfinylpyruvate + L-Glutamate (R02619, EC 2.6.1.1). Catalysed by aspartate aminotransferase: BN1012_Phect530.
* Mercaptopyruvate => Pyruvate. Mercaptopyruvate + Thioredoxin <=> Hydrogen sulfide + Pyruvate + Thioredoxin disulfide (R03105, EC 2.8.1.2). Catalysed by thiosulfate/3-mercaptopyruvate sulfurtransferase: BN1012_Phect3047.
* L-Cysteine <=> Mercaptopyruvate. L-Cysteine + 2-Oxoglutarate <=> Mercaptopyruvate + Glutamate (R00896, EC 2.6.1.1). Catalysed by aspartate aminotransferase: BN1012_Phect530.
* L-Cysteate <=> 3-Sulfopyruvate. L-Cysteate + 2-Oxoglutarate <=> 3-Sulfopyruvate + L-Glutamate (R02433, EC 2.6.1.1). Catalysed by aspartate aminotransferase: BN1012_Phect530.
* D-Cysteine => Pyruvate. D-Cysteine + H2O <=> Hydrogen sulfide + Ammonia + Pyruvate (R01874, EC 4.4.1.15). Catalysed by D-cysteine desulfhydrase: BN1012_Phect2477.
* L-Cystine => Thiocysteine. L-Cystine + H2O <=> Pyruvate + Ammonia + Thiocysteine (R02408, EC 4.4.1.13). Catalysed by cysteine-S-conjugate beta-lyase: BN1012_Phect3054.
* O-Phospho-L-serine <=> 3-Phosphonooxypyruvate. O-Phospho-L-serine + 2-Oxoglutarate <=> 3-Phosphonooxypyruvate + L-Glutamate (R04173, EC 2.6.1.52). Catalysed by phosphoserine aminotransferase: BN1012_Phect676.
* 3-Phosphonooxypyruvate <=> 3-Phospho-D-glycerate. 3-Phospho-D-glycerate + NAD+ <=> 3-Phosphonooxypyruvate + NADH + H+ (R01513, EC 1.1.1.95). Catalysed by D-3-phosphoglycerate dehydrogenase / 2-oxoglutarate reductase: BN1012_Phect675.
* O-Phospho-L-serine => L-Cysteine. O-Phospho-L-serine + Hydrogen sulfide <=> L-Cysteine + Orthophosphate (R07274, EC 2.5.1.47). Catalysed by cysteine synthase: BN1012_Phect1673, BN1012_Phect3046.
* (2R)-3-Sulfolactate <=> 3-Sulfopyruvate. (2R)-3-Sulfolactate + NAD+ <=> 3-Sulfopyruvate + NADH + H+ (R07136, EC 1.1.1.37). Catalysed by malate dehydrogenase: BN1012_Phect1260.

Name of this pathway: Cysteine and methionine metabolism - Candidatus Phaeomarinibacter ectocarpi
KEGG pathway pect00270
Class: Metabolism > Amino acid metabolism

Modules complete in this genome:
* Cysteine biosynthesis, serine => cysteine (M00021)
